Urate degradation in Dictyobacter aurantiacus

Class: Purine metabolism. Proteins placed by automatic annotation (unreviewed entries).

Sub-pathway: (S)-allantoin from urate
Step 1 of 3: factor independent urate hydroxylase (EC 1.7.3.3). Genes: KDAU_70080 (A0A401ZS12)
  urate + O2 + H2O = 5-hydroxyisourate + H2O2 [RHEA:21368]
Step 3 of 3: 2-oxo-4-hydroxy-4-carboxy-5-ureidoimidazoline decarboxylase (EC 4.1.1.97). Genes: KDAU_70070 (A0A401ZRY4)
  5-hydroxy-2-oxo-4-ureido-2,5-dihydro-1H-imidazole-5-carboxylate + H(+) = (S)-allantoin + CO2 [RHEA:26301]
